Gluconeogenesis in Deinococcus hopiensis KR-140

Class: Carbohydrate biosynthesis. Proteins placed by automatic annotation (unreviewed entries).

Member: pyruvate, water dikinase (EC 2.7.9.2). Genes: SAMN00790413_02214 (A0A1W1VKY7)
  pyruvate + ATP + H2O = phosphoenolpyruvate + AMP + phosphate + 2 H(+) [RHEA:11364]
Member: glucose-6-phosphate isomerase (EC 5.3.1.9). Genes: pgi (SAMN00790413_01194, A0A1W1VF19)
  alpha-D-glucose 6-phosphate = beta-D-fructose 6-phosphate [RHEA:11816]
Member: triose-phosphate isomerase (EC 5.3.1.1). Genes: tpiA (SAMN00790413_01569, A0A1W1VGS9)
  D-glyceraldehyde 3-phosphate = dihydroxyacetone phosphate [RHEA:18585]
Member: phosphoenolpyruvate carboxykinase (ATP) (EC 4.1.1.49). Genes: pckA (SAMN00790413_01107, A0A1W1VEI8)
  oxaloacetate + ATP = phosphoenolpyruvate + ADP + CO2 [RHEA:18617]
